Lactobacillus sunkii strain CG_D (Tjmoutinho/Lactobacillus): Propanoate metabolism
Organism: Lentilactobacillus sunkii
7 reactions and 9 genes.
The model file names no subsystems; reactions are grouped by the subsystem or pathway that their identifiers have in BiGG, VMH, KEGG or MetaCyc, so a group may be only a fragment of its pathway.

1. (S)-2-Methyl-3-oxopropanoyl-CoA:pyruvate carboxyltransferase (rxn00678_c), EC 2.1.3.1
   Pyruvate + D-methylmalonyl-CoA <-> Oxaloacetate + Propionyl-CoA  (cytosol)
   Genes: 481719_._3_._peg_._1933

2. Malonyl-CoA:pyruvate carboxytransferase (rxn00258_c), EC 2.1.3.1
   Pyruvate + Malonyl-CoA <-> Acetyl-CoA + Oxaloacetate  (cytosol)
   Genes: 481719_._3_._peg_._1933

3. propanoyl-CoA:phosphate propanoyltransferase (rxn00670_c), EC 2.3.1.-, 2.3.1.222, 2.3.1.8
   Phosphate + Propionyl-CoA <-> CoA + Propionyl phosphate  (cytosol)
   Genes: 481719_._3_._peg_._1442

4. ATP:propanoate phosphotransferase (rxn00985_c), EC 2.7.2.1, 2.7.2.15
   ATP + Propionate <-> ADP + Propionyl phosphate  (cytosol)
   Genes: 481719_._3_._peg_._1270 or 481719_._3_._peg_._2668

5. 3-oxopropanoate:NADP+ oxidoreductase (CoA-malonylating) (rxn00532_c), EC 1.2.1.-, 1.2.1.18, 1.2.1.75
   NADP + CoA + 3-Oxopropanoate <-> NADPH + H+ + Malonyl-CoA  (cytosol)
   Genes: 481719_._3_._peg_._1781

6. Propane-1,3-diol:NAD+ 1-oxidoreductase (rxn01710_c), EC 1.1.1.1, 1.1.1.202
   NADH + H+ + Propanal <-> NAD + Optal  (cytosol)
   Genes: 481719_._3_._peg_._2420

7. 2-Hydroxybutyrate:NAD+ oxidoreductase (rxn00741_c), EC 1.1.1.27
   NAD + 2-Hydroxybutyrate <-> NADH + H+ + 2-Oxobutyrate  (cytosol)
   Genes: 481719_._3_._peg_._1920 or 481719_._3_._peg_._1922 or 481719_._3_._peg_._2559